Protein biosynthesis > ribosome biogenesis > large ribosomal subunit (LSU) > LSU processome > 60S ribosomal subunit cytoplasmic maturation > elongation-factor-like regulatory GTPase (Efl1)
Solanum lycopersicum, MapMan bin assignment (PLAZA 5.0)

Identifier: 17.1.2.2.3.4
Parent bin: Protein biosynthesis > ribosome biogenesis > large ribosomal subunit (LSU) > LSU processome > 60S ribosomal subunit cytoplasmic maturation

Genes assigned to this bin (1):
- LOC101258526 (uncharacterized LOC101258526)
